MapMan bin: Cellular respiration > tricarboxylic acid cycle > aconitase
Species: Arabidopsis thaliana
Database: MapMan bin assignment (PLAZA 5.0)
Identifier: 2.3.2
Parent bin: Cellular respiration > tricarboxylic acid cycle

Genes assigned to this bin (3):
- ACO1
- ACO2
- ACO3 (aconitase 3)
